MapMan bin: Photosynthesis > CAM/C4 photosynthesis
Species: Cucumis sativus
Database: MapMan bin assignment (MapMan store resource 536)
Identifier: 1.4
Parent bin: Photosynthesis
Child terms with annotated genes: Photosynthesis > CAM/C4 photosynthesis > phosphoenolpyruvate (PEP) carboxylase activity (4); Photosynthesis > CAM/C4 photosynthesis > NAD-dependent malate dehydrogenase (2)

Photosynthesis > CAM/C4 photosynthesis > phosphoenolpyruvate (PEP) carboxylase activity (4):
- csav3_3g012120
- csav3_4g033150
- csav3_5g028880
- csav3_7g005670

Photosynthesis > CAM/C4 photosynthesis > NAD-dependent malate dehydrogenase (2):
- csav3_2g012760
- csav3_3g007460
